Fructose and mannose metabolism in Bifidobacterium longum subsp longum NCIMB8809
Subsystem of AGORA2 Bifidobacterium longum subsp longum NCIMB8809, a genome-scale metabolic model of Bifidobacterium longum subsp longum NCIMB8809, version 2.01. It holds 7 reactions and 4 genes.

1. D-Fructose 1-Phosphate D-Glyceraldehyde-3-Phosphate-Lyase (FBA2), EC 4.1.2.13
   D-Fructose 1-phosphate ⇌ Dihydroxyacetone phosphate + D-Glyceraldehyde  (cytosol)
   Genes: Bifidobacterium_longum_subsp_longum_NCIMB8809__.RAST.CDS.80

2. Alpha-galactosidase (EC 3.2.1.22) (MANA4)
   Water + mannotriose (beta-1,4) ⇌ D-Galactose + Melibiose  (cytosol)
   Genes: Bifidobacterium_longum_subsp_longum_NCIMB8809__.RAST.CDS.1958

3. D-Turanose transport via ABC system (TURANabc)
   ATP [cytosol] + Water [cytosol] + D-Turanose [extracellular space] → ADP [cytosol] + proton [cytosol] + hydrogenphosphate [cytosol] + D-Turanose [cytosol]

4. D-Turanose degradation (TURAN_DEG)
   Water + D-Turanose → D-Fructose + D-glucose  (cytosol)

5. Hexokinase (D-Fructose:ATP) (HEX7), EC 2.7.1.1, 2.7.1.4
   ATP + D-Fructose → ADP + D-Fructose 6-phosphate + proton  (cytosol)

6. D-Fructose-6-phosphate D-erythrose-4-phosphate-lyase (F6PE4PL), EC 4.1.2.22
   D-Fructose 6-phosphate + hydrogenphosphate → Acetyl phosphate + D-Erythrose 4-phosphate + Water  (cytosol)
   Genes: Bifidobacterium_longum_subsp_longum_NCIMB8809__.RAST.CDS.687

7. xylose isomerase (XYLI2), EC 5.3.1.5
   D-glucose ⇌ D-Fructose  (cytosol)
   Genes: Bifidobacterium_longum_subsp_longum_NCIMB8809__.RAST.CDS.1546

Genes: Bifidobacterium_longum_subsp_longum_NCIMB8809__.RAST.CDS.687, Bifidobacterium_longum_subsp_longum_NCIMB8809__.RAST.CDS.80, Bifidobacterium_longum_subsp_longum_NCIMB8809__.RAST.CDS.1958, Bifidobacterium_longum_subsp_longum_NCIMB8809__.RAST.CDS.1546